# Calcium signaling pathway - Macrotis lagotis (bilby)
KEGG pathway mlao04020
Organism: Macrotis lagotis (bilby) (Eukaryotes > Animals > Mammals > other Metatheria)
Derived from the reference map by orthology, which does not show that the pathway is active here.
Only part of this genome's gene assignments is listed here.
Class: Environmental Information Processing > Signal transduction

Interactions and regulation (reference wiring, genes placed by orthology)
* Key: -> activation, -| inhibition, => induced expression, =| repressed expression, --- binding, -+- dissociation, ..> indirect effect, -/- lost interaction, ... state change.
* SLC8A1/SLC8A3 is linked to Sodium cation and Calcium cation (relation type not given)
* Calcium cation is linked to PLCD4/PLCD1/PLCD3 and MCU (relation type not given)
* PLCD4/PLCD1/PLCD3 is linked to ITPR1/ITPR2 via D-myo-Inositol 1,4,5-trisphosphate
* PLCD4/PLCD1/PLCD3 is linked to PRKCA/PRKCB/PRKCG via Diacylglycerol
* ITPR1/ITPR2 is linked to Calcium cation (relation type not given)
* PRKCA/PRKCB/PRKCG is linked to Calcium cation (relation type not given)
* CHRM1 group (CHRM1, CHRM3, CHRM5, ADRB1, ADRB2, ADRB3, DRD1, HRH2, HTR5A, HTR6, HTR7, ADORA2A, ADORA2B, DRD5, 141521944 [HTR5]) -> GNAS/GNAL
* GNAS/GNAL -> ADCY1 group (ADCY1, ADCY2, ADCY3, ADCY4, ADCY7, ADCY8, ADCY9)
* ADCY1 group is linked to PRKACA/PRKACB/141500013 [PKA] via 3',5'-Cyclic AMP
* PRKACA/PRKACB/141500013 [PKA] -| PLN (phosphorylation)
* PLN -| ATP2A3/ATP2A1/ATP2A2
* ATP2A3/ATP2A1/ATP2A2 is linked to Calcium cation (relation type not given)
* ATP2B2 group (ATP2B2, ATP2B3, ATP2B1, 141504218 [ATP2B], 141513005 [ATP2B]) is linked to Calcium cation (relation type not given)
* STIM1/STIM2 -> ORAI2
* ORAI2 is linked to Calcium cation (relation type not given)
* SLN -| ATP2A3/ATP2A1/ATP2A2
* The complex of VDAC1 group (VDAC1, VDAC3, 141514021 [VDAC1], 141520936 [VDAC2]) + PPIF + SLC25A6 group (SLC25A6, SLC25A31, SLC25A4, 141495070 [SLC25A4S], 141495511 [SLC25A4S], 141519086 [SLC25A4S]) is linked to Calcium cation (relation type not given)
* TNNC1/TNNC2 is linked to Calcium cation (relation type not given)
* CACNA1C group (CACNA1C, CACNA1D, CACNA1F, CACNA1S) is linked to Calcium cation (relation type not given)
* CACNA1C group -> RYR1/RYR2/RYR3
* RYR1/RYR2/RYR3 is linked to Calcium cation (relation type not given)
* CACNA1A/CACNA1B/CACNA1E is linked to Calcium cation (relation type not given)
* CACNA1G/CACNA1H/CACNA1I is linked to Calcium cation (relation type not given)
* GRIN1 group (GRIN1, GRIN2A, GRIN2B, GRIN2C, GRIN2D, GRIN3A, GRIN3B, P2RX2, P2RX3, P2RX4, 141521711 [CHRNA7], 141501550 [P2RX7]) is linked to Calcium cation (relation type not given)
* PHKG1 group (PHKG1, PHKG2, PHKA2, PHKA1, PHKB) --- CALM1/141494992 [CALM]
* CALM1/141494992 [CALM] -> MYLK4/MYLK3/MYLK; PDE1C/PDE1A/PDE1B; ADCY1/ADCY3/ADCY8
* CALM1/141494992 [CALM] is linked to Calcium cation (relation type not given)
* CALM1/141494992 [CALM] --- NOS1/NOS2/NOS3
* PPP3CC group (PPP3CC, PPP3CA, PPP3CB, PPP3R1) --- CALM1/141494992 [CALM]
* PPP3CC group -> NFATC1 group (NFATC1, NFATC2, NFATC3, NFATC4) (dephosphorylation)
* CAMK1D group (CAMK1D, CAMK1, CAMK1G, CAMK2B, CAMK2A, CAMK2D, CAMK2G, CAMK4) --- CALM1/141494992 [CALM]
* EGF group (EGF, TGFA, PDGFA, PDGFB, PDGFD, PDGFC, FGF1, FGF2, FGF6, FGF16, FGF22, FGF10, FGF18, FGF9, FGF17, FGF20, FGF5, FGF4, FGF3, FGF8, FGF7, FGF19, FGF21, FGF23, VEGFD, VEGFC, NGF, HGF, MST1, GDNF) -> EGFR group (EGFR, ERBB2, ERBB3, ERBB4, PDGFRA, PDGFRB, FGFR1, FGFR2, FGFR3, FGFR4, FLT1, FLT4, KDR, NTRK1, NTRK2, NTRK3, MET, MST1R, RET, 141502480 [FLT1])
* EGFR group -> PLCG1/PLCG2
* PLCG1/PLCG2 is linked to ITPR1/ITPR2 via D-myo-Inositol 1,4,5-trisphosphate
* PLCG1/PLCG2 is linked to PRKCA/PRKCB/PRKCG via Diacylglycerol
* F2R group (F2R, BDKRB2, CHRM1, CHRM2, CHRM3, ADRA1A, ADRA1B, ADRA1D, HRH1, HTR2B, HTR2C, HTR2A, AGTR1, GRPR, CCKAR, CCKBR, CXCR4, EDNRA, NTSR1, TACR1, TACR2, AVPR1A, AVPR1B, OXTR, LHCGR, PTGER1, PTGFR, TBXA2R, PTAFR, LTB4R2, CYSLTR1, GRM5) -> GNA11/141496428 [GNAQ]
* GNA11/141496428 [GNAQ] -> PLCB4 group (PLCB4, PLCB1, PLCB3, PLCB2)
* PLCB4 group is linked to ITPR1/ITPR2 via D-myo-Inositol 1,4,5-trisphosphate
* PLCB4 group is linked to PRKCA/PRKCB/PRKCG via Diacylglycerol
* PLCE1 is linked to ITPR1/ITPR2 via D-myo-Inositol 1,4,5-trisphosphate
* PLCE1 is linked to PRKCA/PRKCB/PRKCG via Diacylglycerol
* PLCE1 is linked to 3',5'-Cyclic AMP (relation type not given)
* PLCZ1 is linked to ITPR1/ITPR2 via D-myo-Inositol 1,4,5-trisphosphate
* PLCZ1 is linked to PRKCA/PRKCB/PRKCG via Diacylglycerol
* CASQ1/CASQ2 --- the complex of ASPH + RYR1/RYR2/RYR3
* PTK2B is linked to Calcium cation (relation type not given)
* SPHK2/SPHK1 is linked to Sphingosine 1-phosphate (relation type not given)
* 1-Phosphatidyl-1D-myo-inositol 3,5-bisphosphate is linked to TPCN1/TPCN2 and MCOLN2 (relation type not given)
* MCOLN2 is linked to Calcium cation (relation type not given)
* TPCN1/TPCN2 is linked to Calcium cation (relation type not given)
* ITPKB/ITPKA is linked to Calcium cation (relation type not given)

Genes
* ASPH (141502801): aspartate beta-hydroxylase [K00476; EC 1.14.11.16]
* PHKG1 (141488903): phosphorylase kinase gamma subunit [K00871; EC 2.7.11.19]
* PHKG2 (141501107): phosphorylase kinase gamma subunit [K00871; EC 2.7.11.19]
* MYLK4 (141496967): myosin-light-chain kinase [K00907; EC 2.7.11.18]
* MYLK3 (141505524): myosin-light-chain kinase [K00907; EC 2.7.11.18]
* MYLK (141507225): myosin-light-chain kinase [K00907; EC 2.7.11.18]
* ITPKB (141513212): 1D-myo-inositol-triphosphate 3-kinase [K00911; EC 2.7.1.127]
* ITPKA (141522062): 1D-myo-inositol-triphosphate 3-kinase [K00911; EC 2.7.1.127]
* PLCG1 (141505798): phosphatidylinositol phospholipase C, gamma-1 [K01116; EC 3.1.4.11]
* 141494992: calmodulin-alpha-like [K02183]
* CALM1 (141522247): calmodulin-1 [K02183]
* NGF (141488441): nerve growth factor, beta [K02582]
* PRKCA (141514180): classical protein kinase C alpha type [K02677; EC 2.7.11.13]
* NTRK1 (141513412): neurotrophic tyrosine kinase receptor type 1 [K03176; EC 2.7.10.1]
* F2R (141503362): coagulation factor II (thrombin) receptor [K03914]
* BDKRB2 (141506336): bradykinin receptor B2 [K03916]
* CHRM1 (141518871): muscarinic acetylcholine receptor M1 [K04129]
* CHRM2 (141492894): muscarinic acetylcholine receptor M2 [K04130]
* CHRM3 (141513261): muscarinic acetylcholine receptor M3 [K04131]
* CHRM5 (141520245): muscarinic acetylcholine receptor M5 [K04133]
* ADRA1A (141493979): adrenergic receptor alpha-1A [K04135]
* ADRA1B (141506074): adrenergic receptor alpha-1B [K04136]
* ADRA1D (141495036): adrenergic receptor alpha-1D [K04137]
* ADRB1 (141521262): adrenergic receptor beta-1 [K04141]
* ADRB2 (141505990): adrenergic receptor beta-2 [K04142]
* ADRB3 (141514310): adrenergic receptor beta-3 [K04143]
* DRD1 (141506002): dopamine receptor D1 [K04144]
* HRH1 (141496247): histamine receptor H1 [K04149]
* HRH2 (141505979): histamine receptor H2 [K04150]
* HTR2B (141489057): 5-hydroxytryptamine receptor 2 [K04157]
* HTR2C (141502113): 5-hydroxytryptamine receptor 2 [K04157]
* HTR2A (141508461): 5-hydroxytryptamine receptor 2 [K04157]
* HTR5A (141493733): 5-hydroxytryptamine receptor 5 [K04161]
* 141521944: 5-hydroxytryptamine receptor 5 [K04161]
* HTR6 (141509051): 5-hydroxytryptamine receptor 6 [K04162]
* HTR7 (141521159): 5-hydroxytryptamine receptor 7 [K04163]
* AGTR1 (141490818): angiotensin II receptor type 1 [K04166]
* GRPR (141492050): gastrin-releasing peptide receptor [K04169]
* CXCR4 (141507433): C-X-C chemokine receptor type 4 [K04189]
* CCKAR (141516375): cholecystokinin A receptor [K04194]
* CCKBR (141490717): cholecystokinin B receptor [K04195]
* EDNRA (141517809): endothelin receptor type A [K04197]
* NTSR1 (141504987): neurotensin receptor 1 [K04211]
* TACR1 (141503267): tachykinin receptor 1 [K04222]
* TACR2 (141520684): tachykinin receptor 2 [K04223]
* AVPR1A (141515006): arginine vasopressin receptor 1A [K04226]
* AVPR1B (141511141): arginine vasopressin receptor 1B [K04227]
* OXTR (141496283): oxytocin receptor [K04229]
* LHCGR (141501540): lutropin-choriogonadotropic hormone receptor [K04248]
* PTGER1 (141500457): prostaglandin E receptor 1 [K04258]
* PTGFR (141512296): prostaglandin F receptor [K04262]
* TBXA2R (141500729): thromboxane A2 receptor [K04264]
* ADORA2A (141497150): adenosine receptor A2a [K04266]
* ADORA2B (141488858): adenosine receptor A2b [K04267]
* PTAFR (141508895): platelet-activating factor receptor [K04279]
* LTB4R2 (141521834): leukotriene B4 receptor 2 [K04297]
* CYSLTR1 (141497698): cysteinyl leukotriene receptor 1 [K04322]
* CACNA1A (141500406): voltage-dependent calcium channel P/Q type alpha-1A [K04344]
* 141500013: protein kinase A [K04345; EC 2.7.11.11]
* PRKACA (141500440): protein kinase A [K04345; EC 2.7.11.11]
* PRKACB (141512685): protein kinase A [K04345; EC 2.7.11.11]
* PPP3CC (141504253): serine/threonine-protein phosphatase 2B catalytic subunit [K04348; EC 3.1.3.16]
* PPP3CA (141517271): serine/threonine-protein phosphatase 2B catalytic subunit [K04348; EC 3.1.3.16]
* PPP3CB (141520903): serine/threonine-protein phosphatase 2B catalytic subunit [K04348; EC 3.1.3.16]
* EGF (141517562): epidermal growth factor [K04357]
* FGF6 (141493975): fibroblast growth factor [K04358]
* FGF16 (141497975): fibroblast growth factor [K04358]
* FGF22 (141501190): fibroblast growth factor [K04358]
* FGF10 (141503005): fibroblast growth factor [K04358]
* FGF18 (141506028): fibroblast growth factor [K04358]
* FGF9 (141507988): fibroblast growth factor [K04358]
* FGF17 (141514446): fibroblast growth factor [K04358]
* FGF20 (141515992): fibroblast growth factor [K04358]
* FGF5 (141516062): fibroblast growth factor [K04358]
* FGF4 (141516598): fibroblast growth factor [K04358]
* FGF3 (141519391): fibroblast growth factor [K04358]
* FGF8 (141519999): fibroblast growth factor [K04358]
* FGF7 (141521802): fibroblast growth factor [K04358]
* PDGFA (141502628): platelet-derived growth factor subunit A [K04359]
* NTRK2 (141495383): neurotrophic tyrosine kinase receptor type 2 [K04360; EC 2.7.10.1]
* EGFR (141496130): epidermal growth factor receptor [K04361; EC 2.7.10.1]
* FGFR1 (141503825): fibroblast growth factor receptor 1 [K04362; EC 2.7.10.1]
* PDGFRA (141517927): platelet-derived growth factor receptor alpha [K04363; EC 2.7.10.1]
* NFATC1 (141500700): nuclear factor of activated T-cells, cytoplasmic 1 [K04446]
* CAMK2B (141504792): calcium/calmodulin-dependent protein kinase (CaM kinase) II [K04515; EC 2.7.11.17]
* CAMK2A (141506144): calcium/calmodulin-dependent protein kinase (CaM kinase) II [K04515; EC 2.7.11.17]
* CAMK2D (141517545): calcium/calmodulin-dependent protein kinase (CaM kinase) II [K04515; EC 2.7.11.17]
* CAMK2G (141520916): calcium/calmodulin-dependent protein kinase (CaM kinase) II [K04515; EC 2.7.11.17]
* GRM5 (141508449): metabotropic glutamate receptor 5 [K04604]
* GNAS (141504944): guanine nucleotide-binding protein G(s) subunit alpha [K04632]
* GNAL (141502435): guanine nucleotide-binding protein G(olf) subunit alpha [K04633]
* 141496428: guanine nucleotide-binding protein G(q) subunit alpha [K04634]
* GNA11 (141501168): guanine nucleotide-binding protein subunit alpha-11 [K04635]
* SPHK2 (141509922): sphingosine kinase [K04718; EC 2.7.1.91]
* SPHK1 (141514050): sphingosine kinase [K04718; EC 2.7.1.91]
* 141521711: nicotinic acetylcholine receptor alpha-7 [K04809]
* CACNA1B (141505054): voltage-dependent calcium channel N type alpha-1B [K04849]
* CACNA1C (141493517): voltage-dependent calcium channel L type alpha-1C [K04850]
* CACNA1D (141496630): voltage-dependent calcium channel L type alpha-1D [K04851]
* CACNA1E (141512863): voltage-dependent calcium channel R type alpha-1E [K04852]
* CACNA1F (141498713): voltage-dependent calcium channel L type alpha-1F [K04853]
* CACNA1G (141513673): voltage-dependent calcium channel T type alpha-1G [K04854]
* CACNA1H (141495603): voltage-dependent calcium channel T type alpha-1H [K04855]
* CACNA1I (141512273): voltage-dependent calcium channel T type alpha-1I [K04856]
* CACNA1S (141512947): voltage-dependent calcium channel L type alpha-1S [K04857]
* ITPR1 (141496290): inositol 1,4,5-triphosphate receptor type 1 [K04958]
* ITPR2 (141494213): inositol 1,4,5-triphosphate receptor type 2 [K04959]
* RYR1 (141509453): ryanodine receptor 1 [K04961]
* RYR2 (141513265): ryanodine receptor 2 [K04962]
* RYR3 (141521984): ryanodine receptor 3 [K04963]
* MCOLN2 (141512672): mucolipin 2 [K04993]
* ERBB2 (141513829): receptor tyrosine-protein kinase erbB-2 [K05083; EC 2.7.10.1]
* ERBB3 (141515107): receptor tyrosine-protein kinase erbB-3 [K05084; EC 2.7.10.1]
* ERBB4 (141490984): receptor tyrosine-protein kinase erbB-4 [K05085; EC 2.7.10.1]
* PDGFRB (141506145): platelet-derived growth factor receptor beta [K05089; EC 2.7.10.1]
* FGFR2 (141521202): fibroblast growth factor receptor 2 [K05093; EC 2.7.10.1]
* FGFR3 (141518174): fibroblast growth factor receptor 3 [K05094; EC 2.7.10.1]
* FGFR4 (141505957): fibroblast growth factor receptor 4 [K05095; EC 2.7.10.1]
* 141502480: FMS-like tyrosine kinase 1 [K05096; EC 2.7.10.1]
* FLT1 (141507946): FMS-like tyrosine kinase 1 [K05096; EC 2.7.10.1]
* FLT4 (141505908): FMS-like tyrosine kinase 4 [K05097; EC 2.7.10.1]
* KDR (141517926): kinase insert domain protein receptor [K05098; EC 2.7.10.1]
* MET (141493028): proto-oncogene tyrosine-protein kinase Met [K05099; EC 2.7.10.1]
* MST1R (141496003): macrophage-stimulating 1 receptor [K05100; EC 2.7.10.1]
* NTRK3 (141521506): neurotrophic tyrosine kinase, receptor type 3 [K05101; EC 2.7.10.1]
* RET (141520966): proto-oncogene tyrosine-protein kinase Ret [K05126; EC 2.7.10.1]
* GRIN1 (141505066): glutamate receptor ionotropic, NMDA 1 [K05208]
* GRIN2A (141495248): glutamate receptor ionotropic, NMDA 2A [K05209]
* GRIN2B (141493340): glutamate receptor ionotropic, NMDA 2B [K05210]
* GRIN2C (141514117): glutamate receptor ionotropic, NMDA 2C [K05211]
* GRIN2D (141509931): glutamate receptor ionotropic, NMDA 2D [K05212]
* GRIN3A (141496507): glutamate receptor ionotropic, NMDA 3A [K05213]
* GRIN3B (141500926): glutamate receptor ionotropic, NMDA 3B [K05214]
* P2RX2 (141501287): P2X purinoceptor 2 [K05216]
* P2RX3 (141519040): P2X purinoceptor 3 [K05217]
* P2RX4 (141501543): P2X purinoceptor 4 [K05218]
* 141501550: P2X purinoceptor 7 [K05220]
* VEGFD (141491447): vascular endothelial growth factor C/D [K05449]
* VEGFC (141517662): vascular endothelial growth factor C/D [K05449]
* PDGFD (141508188): platelet derived growth factor C/D [K05450]
* PDGFC (141517750): platelet derived growth factor C/D [K05450]
* GDNF (141497679): glial cell derived neurotrophic factor [K05452]
* HGF (141493126): hepatocyte growth factor [K05460]
* DRD5 (141516404): dopamine receptor D5 [K05840]
* SLC8A1 (141500882): solute carrier family 8 (sodium/calcium exchanger) [K05849]
* SLC8A3 (141522405): solute carrier family 8 (sodium/calcium exchanger) [K05849]
* ATP2B2 (141496249): P-type Ca2+ transporter type 2B [K05850; EC 7.2.2.10]
* ATP2B3 (141498267): P-type Ca2+ transporter type 2B [K05850; EC 7.2.2.10]
* 141504218: P-type Ca2+ transporter type 2B [K05850; EC 7.2.2.10]
* 141513005: P-type Ca2+ transporter type 2B [K05850; EC 7.2.2.10]
* ATP2B1 (141515187): P-type Ca2+ transporter type 2B [K05850; EC 7.2.2.10]
* PLN (141487868): phospholamban [K05852]
* ATP2A3 (141490546): P-type Ca2+ transporter type 2A [K05853; EC 7.2.2.10]
* ATP2A1 (141495722): P-type Ca2+ transporter type 2A [K05853; EC 7.2.2.10]
* ATP2A2 (141501558): P-type Ca2+ transporter type 2A [K05853; EC 7.2.2.10]
* PLCD4 (141490936): phosphatidylinositol phospholipase C, delta [K05857; EC 3.1.4.11]
* PLCD1 (141496674): phosphatidylinositol phospholipase C, delta [K05857; EC 3.1.4.11]
* PLCD3 (141513980): phosphatidylinositol phospholipase C, delta [K05857; EC 3.1.4.11]
* PLCB4 (141504452): phosphatidylinositol phospholipase C, beta [K05858; EC 3.1.4.11]
* PLCB1 (141504455): phosphatidylinositol phospholipase C, beta [K05858; EC 3.1.4.11]
* PLCB3 (141518832): phosphatidylinositol phospholipase C, beta [K05858; EC 3.1.4.11]
* PLCB2 (141522028): phosphatidylinositol phospholipase C, beta [K05858; EC 3.1.4.11]
* PLCG2 (141504622): phosphatidylinositol phospholipase C, gamma-2 [K05859; EC 3.1.4.11]
* PLCE1 (141521125): phosphatidylinositol phospholipase C, epsilon [K05860; EC 3.1.4.11]
* PLCZ1 (141493249): phosphatidylinositol phospholipase C, zeta [K05861; EC 3.1.4.11]
* VDAC1 (141506629): voltage-dependent anion channel protein 1 [K05862]
* 141514021: voltage-dependent anion channel protein 1 [K05862]
* 141495070: solute carrier family 25 (mitochondrial adenine nucleotide translocator), member 4/5/6/31 [K05863]
* 141495511: solute carrier family 25 (mitochondrial adenine nucleotide translocator), member 4/5/6/31 [K05863]
* SLC25A6 (141506683): solute carrier family 25 (mitochondrial adenine nucleotide translocator), member 4/5/6/31 [K05863]
* SLC25A31 (141517403): solute carrier family 25 (mitochondrial adenine nucleotide translocator), member 4/5/6/31 [K05863]
* SLC25A4 (141517631): solute carrier family 25 (mitochondrial adenine nucleotide translocator), member 4/5/6/31 [K05863]
* 141519086: solute carrier family 25 (mitochondrial adenine nucleotide translocator), member 4/5/6/31 [K05863]
* TNNC1 (141496068): troponin C, slow skeletal and cardiac muscles [K05865]
* CAMK4 (141500911): calcium/calmodulin-dependent protein kinase IV [K05869; EC 2.7.11.17]
* PTK2B (141504751): focal adhesion kinase 2 [K05871; EC 2.7.10.2]
* PPP3R1 (141502669): serine/threonine-protein phosphatase 2B regulatory subunit [K06268]
* PHKA2 (141491418): phosphorylase kinase alpha/beta subunit [K07190]
* PHKA1 (141502250): phosphorylase kinase alpha/beta subunit [K07190]
* PHKB (141505516): phosphorylase kinase alpha/beta subunit [K07190]
* ADCY1 (141496106): adenylate cyclase 1 [K08041; EC 4.6.1.1]
* ADCY2 (141496820): adenylate cyclase 2 [K08042; EC 4.6.1.1]
* ADCY3 (141504742): adenylate cyclase 3 [K08043; EC 4.6.1.1]
* ADCY4 (141521833): adenylate cyclase 4 [K08044; EC 4.6.1.1]
* ADCY7 (141505487): adenylate cyclase 7 [K08047; EC 4.6.1.1]
* ADCY8 (141499688): adenylate cyclase 8 [K08048; EC 4.6.1.1]
* ADCY9 (141495487): adenylate cyclase 9 [K08049; EC 4.6.1.1]
* TGFA (141503061): transforming growth factor, alpha [K08774]
* CAMK1D (141493164): calcium/calmodulin-dependent protein kinase I [K08794; EC 2.7.11.17]
* CAMK1 (141496272): calcium/calmodulin-dependent protein kinase I [K08794; EC 2.7.11.17]
* CAMK1G (141513082): calcium/calmodulin-dependent protein kinase I [K08794; EC 2.7.11.17]
* PPIF (141520955): peptidyl-prolyl isomerase F (cyclophilin D) [K09565; EC 5.2.1.8]
* TNNC2 (141505408): troponin C, skeletal muscle [K12042]
* NOS1 (141501699): nitric-oxide synthase, brain [K13240; EC 1.14.13.39]
* NOS2 (141488718): nitric-oxide synthase, inducible [K13241; EC 1.14.13.39]
* NOS3 (141492727): nitric-oxide synthase, endothelial [K13242; EC 1.14.13.39]
* PDE1C (141496409): calcium/calmodulin-dependent 3',5'-cyclic nucleotide phosphodiesterase [K13755; EC 3.1.4.17]
* PDE1A (141507674): calcium/calmodulin-dependent 3',5'-cyclic nucleotide phosphodiesterase [K13755; EC 3.1.4.17]
* PDE1B (141514706): calcium/calmodulin-dependent 3',5'-cyclic nucleotide phosphodiesterase [K13755; EC 3.1.4.17]
* TPCN2 (141518658): two pore calcium channel protein 2 [K14077]
* 141520936: voltage-dependent anion channel protein 2 [K15040]
* VDAC3 (141504200): voltage-dependent anion channel protein 3 [K15041]
* ORAI2 (141488964): calcium release-activated calcium channel protein 2 [K16057]
* STIM1 (141508586): stromal interaction molecule 1 [K16059]
* TPCN1 (141501637): two pore calcium channel protein 1 [K16896]
* NFATC2 (141504888): nuclear factor of activated T-cells, cytoplasmic 2 [K17332]
* NFATC3 (141499219): nuclear factor of activated T-cells, cytoplasmic 3 [K17333]
* NFATC4 (141521831): nuclear factor of activated T-cells, cytoplasmic 4 [K17334]
* PDGFB (141515418): platelet-derived growth factor subunit B [K17386]
* STIM2 (141518024): stromal interaction molecule 2 [K18196]
* FGF1 (141506185): fibroblast growth factor 1 [K18496]
* FGF2 (141517393): fibroblast growth factor 2 [K18497]
* PRKCB (141495469): classical protein kinase C beta type [K19662; EC 2.7.11.13]
* PRKCG (141509944): classical protein kinase C gamma type [K19663; EC 2.7.11.13]
* MCU (141520888): calcium uniporter protein, mitochondrial [K20858]
* FGF23 (141493374): fibroblast growth factor 23 [K22428]
* FGF21 (141509916): fibroblast growth factor 21 [K22429]
* FGF19 (141516600): fibroblast growth factor 19 [K22603]
* SLN (141508208): sarcolipin [K22642]
* MST1 (141495991): hepatocyte growth factor-like protein [K23441]
* CASQ2 (141488445): calsequestrin 2 [K23445]
* CASQ1 (141513356): calsequestrin 1 [K23468]
